AGORA2 Desulfovibrio piger ATCC 29098: Tyrosine metabolism
Organism: Desulfovibrio piger ATCC 29098
6 reactions and 10 genes.

1. 2,4-dihydroxyhept-2-ene-1,7-dioic acid aldolase (DHEDAA), EC 4.1.2.52
   2,4-Dihydroxyhept-2-enedioate => Pyruvate + Succinic semialdehyde  (cytosol)
   Genes: 411464.8.peg.2356

2. Arogenate dehydrogenase (NAD+) (L_AROND), EC 1.3.1.43
   L-Arogenate + NAD+ <=> CO2 + NADH + L-tyrosine  (cytosol)
   Genes: 411464.8.1729_24.peg

3. 2-iminoacetate synthase (2IMZS)
   S-Adenosyl-L-methionine + NADPH + L-tyrosine <=> 5-Deoxyadenosine + H+ + Iminoglycine + L-methionine + NADP+ + p-Cresol  (cytosol)
   Genes: 411464.8.2194.peg

4. Tyrosine Transaminase (TYRTA), EC 2.6.1.1, 2.6.1.5, 2.6.1.57, 2.6.1.9
   2-Oxoglutarate + L-tyrosine <=> 3-(4-hydroxyphenyl)pyruvate + L-glutamate  (cytosol)
   Genes: 411464.8.1120_21.peg or 411464.8.1415_21.peg or 411464.8.2118_21.peg or 411464.8.2163_16_21.peg or 411464.8.2163_16_21.peg or 411464.8.2410_17_20.peg or 411464.8.2410_17_20.peg or 411464.8.800_21.peg

5. prephenate dehydrogenase (PPND), EC 1.3.1.12
   NAD+ + Prephenate => 3-(4-hydroxyphenyl)pyruvate + CO2 + NADH  (cytosol)
   Genes: 411464.8.1729_24.peg

6. PrephenateNADP+ oxidoreductase(decarboxylating) (PPND2), EC 1.3.1.13
   NADP+ + Prephenate => 3-(4-hydroxyphenyl)pyruvate + CO2 + NADPH  (cytosol)
   Genes: 411464.8.peg.1729